Glycerophospholipid metabolism in Polaribacter sp. MED152
Subsystem of Path2Models BMID000000142142, a genome-scale metabolic model of Polaribacter sp. MED152. It holds 15 reactions and 11 genes.
The model assigns no subsystems; reactions are grouped by the KEGG pathway of their KEGG reaction, so a group may be only a fragment of its pathway. Arrows are two-way because the pipeline did not curate directions.

- H(+) + CMP + 3-sn-phosphatidyl-L-serine <=> a CDP-diacylglycerol + L-serine in the intracellular. CDP-diacylglycerol:L-serine 3-phosphatidyltransferase (EC 2.7.8.8), encoded by MED152_02470. KEGG R01800.
- H(+) + diphosphate(3-) + a CDP-diacylglycerol <=> H(+) + a 1,2-diacylglycerol-3-phosphate + CTP(3-) in the intracellular. CTP:phosphatidate cytidyltransferase (EC 2.7.7.41), encoded by MED152_12954. KEGG R01799.
- a 1,2-diacylglycerol-3-phosphate + CoA <=> 1-acyl-sn-glycerol 3-phosphate + acyl-CoA in the intracellular. acyl-CoA:1-acyl-sn-glycerol-3-phosphate 2-O-acyltransferase (EC 2.3.1.51), encoded by MED152_09400 or MED152_10475. KEGG R02241.
- H(+) + a 1,2-diacylglycerol-3-phosphate + ADP <=> ATP + 1,2-diacyl-sn-glycerol in the intracellular. ATP:1,2-diacylglycerol 3-phosphotransferase (EC 2.7.1.107), encoded by MED152_01905. KEGG R02240.
- 1,2-diacyl-sn-glycerol + phosphate <=> a 1,2-diacylglycerol-3-phosphate + H2O in the intracellular. 1,2-diacyl-sn-glycerol 3-phosphate phosphohydrolase (EC 3.1.3.4, 3.1.3.81), encoded by MED152_01905. KEGG R02239.
- H(+) + a 1,2-diacylglycerol-3-phosphate + CDP <=> 1,2-diacyl-sn-glycerol + CTP(3-) in the intracellular. CTP:1,2-diacyl-sn-glycerol 3-phosphotransferase (EC 2.7.1.174), encoded by MED152_01905. KEGG R09944.
- H(+) + CMP + a cardiolipin <=> a CDP-diacylglycerol + sn-glycerol 3-phosphate(2-) in the intracellular. CDP-diacylglycerol:phosphatidylglycerol 3-phosphatidyltransferase (EC 2.7.8.-, 2.7.8.5), encoded by MED152_13369. KEGG R02030.
- H2O + sn-glycero-3-phosphoethanolamine zwitterion <=> H(+) + ethanolamine + sn-glycerol 3-phosphate(2-) in the intracellular. sn-Glycero-3-phosphoethanolamine glycerophosphohydrolase (EC 3.1.4.2, 3.1.4.46), encoded by MED152_07845. KEGG R01470.
- ethanolamine + 3-sn-phosphatidyl-L-serine <=> sn-glycero-3-phosphoethanolamine zwitterion + L-serine in the intracellular. L-1-phosphatidylethanolamine:L-serine phosphatidyltransferase (EC 2.7.8.29), encoded by MED152_12959. KEGG R07376.
- H(+) + 3-sn-phosphatidyl-L-serine <=> CO(2) + sn-glycero-3-phosphoethanolamine zwitterion in the intracellular. Phsophatidyl-L-serine carboxy-lyase (EC 4.1.1.65), encoded by MED152_12959. KEGG R02055.
- H(+) + NADH(2-) + glycerone phosphate <=> sn-glycerol 3-phosphate(2-) + NAD(+) in the intracellular. sn-Glycerol-3-phosphate:NAD+ 2-oxidoreductase (EC 1.1.1.261, 1.1.1.8, 1.1.1.94), encoded by MED152_05430 or MED152_08715. KEGG R00842.
- H(+) + NADPH + glycerone phosphate <=> NADP(+) + sn-glycerol 3-phosphate(2-) in the intracellular. sn-Glycerol-3-phosphate:NADP+ 2-oxidoreductase (EC 1.1.1.261, 1.1.1.94), encoded by MED152_05430 or MED152_08715. KEGG R00844.
- H(+) + sn-glycerol 3-phosphate(2-) + FAD <=> H(+) + FADH2 + glycerone phosphate in the intracellular. sn-Glycerol-3-phosphate:(acceptor) 2-oxidoreductase (EC 1.1.5.3, 1.1.99.5), encoded by MED152_08690. KEGG R00848.
- H2O + L-alpha-glycerophosphocholine <=> H(+) + sn-glycerol 3-phosphate(2-) + choline in the intracellular. sn-Glycero-3-phosphocholine glycerophosphohydrolase (EC 3.1.4.2, 3.1.4.46), encoded by MED152_07845. KEGG R01030.
- alditol + a cardiolipin <=> 2 sn-glycerol 3-phosphate(2-) in the intracellular. R07390 (EC 2.7.8.-), encoded by MED152_13369. KEGG R07390.

Genes: MED152_02470, MED152_09400, MED152_10475, MED152_01905, MED152_07845, MED152_05430, MED152_08715, MED152_08690, MED152_12954, MED152_12959, MED152_13369